A KEGG organism pathway
Organism: Alteromonas marina (Prokaryotes > Bacteria > other Gammaproteobacteria > Alteromonas)
The steps and any description are KEGG's general ones. This genome's genes are matched to them by orthology.
Only part of this genome's gene assignments is listed here.

Interactions and regulation (reference wiring, genes placed by orthology)
* Key: -> activation, -| inhibition, => induced expression, =| repressed expression, --- binding, -+- dissociation, ..> indirect effect, -/- lost interaction, ... state change.
* ACI7YQ_07665 [MMAB] -> Cob(II)alamin (binding/association)

Genes
* metH (ACI7YQ_05130): (GenBank) methionine synthase [K00548; EC 2.1.1.13]
* ACI7YQ_07665: cob(I)yrinic acid a,c-diamide adenosyltransferase [K00798; EC 2.5.1.17]

The pathway described above: Cobalamin transport and metabolism - Alteromonas marina
KEGG pathway amab04980
Class: Organismal Systems > Digestive system
